Organism: Adineta steineri. Proteins placed by automatic annotation (unreviewed entries).

Sub-pathway: N-formimidoyl-L-glutamate from L-histidine
Step 1 of 3: histidine ammonia-lyase (EC 4.3.1.3). Genes: QVE165_LOCUS56094 (A0A813VS35)
  L-histidine = trans-urocanate + NH4(+) [RHEA:21232]
Step 2 of 3: urocanate hydratase (EC 4.2.1.49). Genes: QVE165_LOCUS33613 (A0A815GWA0), QVE165_LOCUS45393 (A0A815V8T0)
  4-imidazolone-5-propanoate = trans-urocanate + H2O [RHEA:13101]
Step 3 of 3: imidazolonepropionase (EC 3.5.2.7). Genes: QVE165_LOCUS35044 (A0A815IL28), QVE165_LOCUS36205 (A0A815KC04)
  4-imidazolone-5-propanoate + H2O = N-formimidoyl-L-glutamate [RHEA:23660]

Not placed at a step:
Other members. Genes: QVE165_LOCUS1016 (A0A813NPV1), QVE165_LOCUS7889 (A0A813XI27), QVE165_LOCUS22315 (A0A814RSQ7), QVE165_LOCUS59330 (A0A816DYD1)

Pathway: L-histidine degradation into L-glutamate (amino-acid degradation) in Adineta steineri.
